reactive oxygen species degradation

Organism: Oryza meridionalis
Source: OmeridionalisCyc enzyme list, placed on PMN pathways by enzyme name (computationally predicted pathway/genome database)

Identifier: DETOX1-PWY-1
Synonyms: removal of superoxide radicals
Pathway class: Reactive Oxygen Species Degradation
Sub-pathways: superoxide radicals degradation
Evidence in the reference record: computational

Steps:
[superoxide radicals degradation]
1. 2 superoxide + 2 H+ => hydrogen peroxide + dioxygen (EC 1.15.1.1; SUPEROX-DISMUT-RXN; location: periplasm (sensu Gram-negative Bacteria), cytosol)
   enzyme: superoxide dismutase, encoded by OMERI06G00990, OMERI06G03110, OMERI02G18190, OMERI03G15680, OMERI07G21780, OMERI08G18550, OMERI05G10460
2. 2 hydrogen peroxide => 2 H2O + dioxygen (EC 1.11.1.6, 1.11.1.21; CATAL-RXN; location: periplasm (sensu Gram-negative Bacteria), cytosol)
   enzyme: catalase, encoded by OMERI03G02360, OMERI12G10330, OMERI06G27980, OMERI02G00570
3. hydrogen peroxide + Fe2+ => hydroxyl radical + OH- + Fe3+ (RXN-12540; spontaneous)
   follows step 1
4. 2 glutathione + hydrogen peroxide => glutathione disulfide + 2 H2O (EC 1.11.1.9; GLUTATHIONE-PEROXIDASE-RXN)
   enzyme: glutathione peroxidase, encoded by OMERI06G06620, OMERI03G16160, OMERI04G17730, OMERI04G25520, OMERI11G08650
   follows step 1

Genes (16): OMERI06G00990, OMERI06G03110, OMERI02G18190, OMERI03G15680, OMERI07G21780, OMERI08G18550, OMERI05G10460, OMERI03G02360, OMERI12G10330, OMERI06G27980, OMERI02G00570, OMERI06G06620, OMERI03G16160, OMERI04G17730, OMERI04G25520, OMERI11G08650
